Phosphonate and phosphinate metabolism - Lachancea thermotolerans
KEGG pathway lth00440
Organism: Lachancea thermotolerans (Eukaryotes > Fungi > Ascomycetes > Saccharomycetes)
Genes are placed on KEGG's reference pathway by orthology. The organism may not use every step.
Class: Metabolism > Metabolism of other amino acids

Natural products containing carbon-phosphorous bonds, so-called C-P compounds, are derivatives of phosphonate and phosphinate with substitution of alkyl group for hydrogen of phosphorus-hydrogen bonds. C-P compounds have been found in many organisms, but only protists and bacteria, mostly Actinobacteria, have biosynthetic capacity. A common reaction in the biosynthetic pathway is C-P bond forming reaction from phosphoenolpyruvate (PEP) to phosphonopyruvate (PnPy) catalyzed by PEP phosphomutase. 2-Aminoethylphosphonate (AEP) is the most abundant C-P compound in the natural world. AEP derivatives include phosphonoprotein, phosphonoglycan, and phosphonolipid. Other known C-P compounds are bioactive substances used in medicine (antibiotics) and agriculture (herbicide) such as fosfomycin, FR-33289, rhizocticin, and bialaphos.

Reactions:
- 2-Aminoethylphosphonate => CMP-2-aminoethylphosphonate. CTP + 2-Aminoethylphosphonate <=> Diphosphate + CMP-2-aminoethylphosphonate (R04247, EC 2.7.7.14). Catalysed by ethanolamine-phosphate cytidylyltransferase: KLTH0E08712g.
- N-Trimethyl-2-aminoethylphosphonate => CMP-N-trimethyl-2-aminoethylphosphonate. CTP + N-Trimethyl-2-aminoethylphosphonate <=> Diphosphate + CMP-N-trimethyl-2-aminoethylphosphonate (R02590, EC 2.7.7.15). Catalysed by choline-phosphate cytidylyltransferase: KLTH0B01584g.
- CMP-N-trimethyl-2-aminoethylphosphonate => Diacylglyceryl-N-trimethyl-2-aminoethylphosphonate. CMP-N-trimethyl-2-aminoethylphosphonate + 1,2-Diacyl-sn-glycerol <=> CMP + Diacylglyceryl-N-trimethyl-2-aminoethylphosphonate (R04922, EC 2.7.8.2). Catalysed by diacylglycerol cholinephosphotransferase: KLTH0B05478g.
